Organism: Lactobacillus gasseri ATCC 33323 = JCM 1131. Proteins placed by automatic annotation (unreviewed entries).

Sub-pathway: 5,6,7,8-tetrahydrofolate from 7,8-dihydrofolate
Step 1 of 1: dihydrofolate reductase (EC 1.5.1.3). Genes: LGAS_0831 (A0A805YTU8)
  (6S)-5,6,7,8-tetrahydrofolate + NADP(+) = 7,8-dihydrofolate + NADPH + H(+) [RHEA:15009]

Pathway: tetrahydrofolate biosynthesis (cofactor biosynthesis) in Lactobacillus gasseri ATCC 33323 = JCM 1131.
